L-phenylalanine biosynthesis in Neisseria brasiliensis

Class: Amino-acid biosynthesis. Proteins placed by automatic annotation (unreviewed entries).

Sub-pathway: phenylpyruvate from prephenate
Step 1 of 1: prephenate dehydratase (EC 4.2.1.51); chorismate mutase (EC 5.4.99.5). Genes: pheA (GJU80_02965, A0A7X2KXV4)
  prephenate + H(+) = 3-phenylpyruvate + CO2 + H2O [RHEA:21648]
  chorismate = prephenate [RHEA:13897]
